Polypeptide chain elongation in Populus tomentosa

Class: Protein biosynthesis. Proteins placed by automatic annotation (unreviewed entries).

Other members. Genes: SCO1 (Potri.003G113500, A0A385JHV6)
